Organism: Camelina sativa
Source: PlantRegMap
Method: promoter motif matches that lie in conserved elements or pass the FunTFBS conservation filter

Targets with a functional binding site (FunTFBS) (126):
Csa08g029650, Csa14g014520, Csa13g014700, Csa06g038190, Csa03g017570, Csa16g052010, Csa18g031900, Csa08g062580, Csa17g051740, Csa18g032760, Csa05g030020, Csa17g005230, Csa04g044600, Csa03g031190, Csa09g096860, Csa07g009950, Csa14g016120, Csa15g041770, Csa09g039250, Csa07g061330, Csa04g042000, Csa19g049230, Csa09g098340, Csa18g032570, Csa18g035580,
Csa08g029640, Csa05g005670, Csa16g014810, Csa08g054540, Csa07g002410, Csa01g006600, Csa11g098990, Csa12g051780, Csa06g006510, Csa13g034700, Csa04g022500, Csa02g065180, Csa01g011910, Csa16g031150, Csa20g017720, Csa00441s200, Csa04g032420, Csa06g050960, Csa20g017430, Csa04g049020, Csa05g033730, Csa19g049220, Csa17g009580, Csa18g032770, Csa09g079800,
Csa07g036400, Csa06g015580, Csa03g008440, Csa02g065170, Csa04g062460, Csa17g090400, Csa09g067720, Csa03g009990, Csa14g017090, Csa14g007990, Csa15g058530, Csa08g004230, Csa04g032410, Csa15g027830, Csa15g041780, Csa08g009880, Csa07g063520, Csa01g006610, Csa08g056470, Csa07g002400, Csa05g007250, Csa03g017850, Csa14g016790, Csa06g050950, Csa19g035700,
Csa06g049710, Csa09g069240, Csa20g027290, Csa01g010160, Csa13g009940, Csa07g013150, Csa14g067960, Csa03g002370, Csa12g036300, Csa17g019220, Csa20g026920, Csa17g019210, Csa03g008430, Csa10g029300, Csa08g062970, Csa08g018330, Csa05g018580, Csa04g060800, Csa13g009930, Csa13g001920, Csa14g016800, Csa03g017580, Csa08g056240, Csa14g060230, Csa13g009110,
Csa12g014170, Csa08g063020, Csa08g060460, Csa20g003500, Csa09g079790, Csa20g011530, Csa16g048140, Csa04g062450, Csa20g003490, Csa08g056480, Csa13g010140, Csa00441s190, Csa06g015610, Csa08g057870, Csa11g075930, Csa14g035520, Csa14g067950, Csa14g007550, Csa01g016550, Csa02g033540, Csa06g030330, Csa20g002140, Csa01g044830, Csa13g011810, Csa15g007090,
Csa17g010560

Regulon: Csa05g007460 targets
